peptidoglycan maturation (meso-diaminopimelate containing)

Organism: Rhodobacter sphaeroides 2.4.1
Source: GCF_000012905Cyc 28.1 (computationally predicted pathway/genome database)

Identifier: PWY0-1586
Pathway class: Peptidoglycan Biosynthesis
Linked pathways: Und-PP-[β-D-GlcNAc-(1→4)]-MurNAc-L-Ala-γ-D-Glu-meso-DAP-D-Ala-D-Ala -> peptidoglycan biosynthesis I (meso-diaminopimelate containing)
Evidence: computational

Reaction steps:
1. a nascent peptidoglycan with (L-alanyl-γ-D-glutamyl-meso-2,6-diaminopimeloyl-D-alanyl-D-alanine) pentapeptide + Und-PP-[β-D-GlcNAc-(1→4)]-MurNAc-L-Ala-γ-D-Glu-meso-DAP-D-Ala-D-Ala => a nascent peptidoglycan with (L-alanyl-γ-D-glutamyl-meso-2,6-diaminopimeloyl-D-alanyl-D-alanine) pentapeptide + di-trans,octa-cis-undecaprenyl diphosphate (EC 2.4.1.129; RXN-16650)
   enzyme: Cell division protein FtsI/penicillin-binding protein 2, encoded by ftsI (RSP_2098)
   enzyme: Peptidoglycan transglycosylase, encoded by RSP_1145
   enzyme: Glycosyl transferase, family 51, encoded by MrcB (RSP_0887)
   enzyme: peptidoglycan glycosyltransferase, encoded by pbpA (RSP_2326)
2. a nascent peptidoglycan with (L-alanyl-γ-D-glutamyl-meso-2,6-diaminopimeloyl-D-alanyl-D-alanine) pentapeptide + H2O => a nascent peptidoglycan with (L-alanyl-γ-D-glutamyl-meso-2,6-diaminopimeloyl-D-alanine) tetrapeptide + D-alanine (EC 3.4.16.4; RXN-16649)
   enzyme: putative D-alanyl-D-alanine carboxypeptidase, encoded by RSP_0550
   enzyme: Glycosyl transferase, family 51, encoded by MrcB (RSP_0887)
   enzyme: putative penicillin-binding protein, encoded by RSP_0688
   enzyme: putative penicillin binding protein, encoded by RSP_0582
3. a nascent peptidoglycan with (L-alanyl-γ-D-glutamyl-meso-2,6-diaminopimeloyl-D-alanine) tetrapeptide + glycine => a nascent peptidoglycan with (L-alanyl-γ-D-glutamyl-meso-2,6-diaminopimeloyl-glycine) tetrapeptide + D-alanine (RXN-16665)
   no enzyme is linked to this step in the database
4. a nascent peptidoglycan with (L-alanyl-γ-D-glutamyl-meso-2,6-diaminopimeloyl-glycine) tetrapeptide => a mature peptidoglycan with (L-alanyl-γ-D-glutamyl-meso-2,6-diaminopimeloyl-glycine) tetrapeptide + H+ + di-trans,octa-cis-undecaprenyl diphosphate (RXN-16691)
   no enzyme is linked to this step in the database
5. a nascent peptidoglycan with (L-alanyl-γ-D-glutamyl-meso-2,6-diaminopimeloyl-D-alanine) tetrapeptide + a peptidoglycan internal segment with (L-alanyl-γ-D-glutamyl-meso-2,6-diaminopimeloyl-D-alanine) tetrapeptide => a nascent peptidoglycan with L,D cross links (meso-diaminopimelate containing) + D-alanine (RXN-16660)
   no enzyme is linked to this step in the database
   follows step 2
6. a nascent peptidoglycan with L,D cross links (meso-diaminopimelate containing) => a mature peptidoglycan with L,D cross-links (meso-diaminopimelate containing) + di-trans,octa-cis-undecaprenyl diphosphate + H+ (RXN-16690)
   no enzyme is linked to this step in the database
7. a nascent peptidoglycan with (L-alanyl-γ-D-glutamyl-meso-2,6-diaminopimeloyl-D-alanine) tetrapeptide + H2O => a nascent peptidoglycan with (L-alanyl-γ-D-glutamyl-meso-2,6-diaminopimelate) tripeptide + D-alanine (EC 3.4.17.13; RXN-16664)
   no enzyme is linked to this step in the database
   follows step 2
8. a nascent peptidoglycan with (L-alanyl-γ-D-glutamyl-meso-2,6-diaminopimelate) tripeptide => a mature peptidoglycan with (L-alanyl-γ-D-glutamyl-meso-2,6-diaminopimelate) tripeptide + di-trans,octa-cis-undecaprenyl diphosphate + H+ (RXN-16688)
   no enzyme is linked to this step in the database
9. a nascent peptidoglycan with (L-alanyl-γ-D-glutamyl-meso-2,6-diaminopimeloyl-D-alanine) tetrapeptide => a mature peptidoglycan (with L-alanyl-γ-D-glutamyl-meso-2,6-diaminopimeloyl-D-alanine tetrapeptide) + di-trans,octa-cis-undecaprenyl diphosphate + H+ (RXN-16687)
   no enzyme is linked to this step in the database
   follows step 2
10. a peptidoglycan internal segment with (L-alanyl-γ-D-glutamyl-meso-2,6-diaminopimeloyl-D-alanine) tetrapeptide + a nascent peptidoglycan with (L-alanyl-γ-D-glutamyl-meso-2,6-diaminopimeloyl-D-alanyl-D-alanine) pentapeptide => a nascent peptidoglycan with D,D cross-links (meso-diaminopimelate containing) + D-alanine (EC 3.4.16.4; RXN-16659)
   enzyme: putative penicillin binding protein, encoded by RSP_0582
   enzyme: Glycosyl transferase, family 51, encoded by MrcB (RSP_0887)
   enzyme: putative penicillin-binding protein, encoded by RSP_0688
   enzyme: putative D-alanyl-D-alanine carboxypeptidase, encoded by RSP_0550
   follows step 1
11. a nascent peptidoglycan with D,D cross-links (meso-diaminopimelate containing) => a mature peptidoglycan with D,D cross-links (meso-diaminopimelate containing) + di-trans,octa-cis-undecaprenyl diphosphate + H+ (RXN-16689)
   no enzyme is linked to this step in the database
12. a nascent peptidoglycan with (L-alanyl-γ-D-glutamyl-meso-2,6-diaminopimeloyl-D-alanyl-D-alanine) pentapeptide => a mature peptidoglycan with (L-alanyl-γ-D-glutamyl-meso-2,6-diaminopimeloyl-D-alanyl-D-alanine) pentapeptide + di-trans,octa-cis-undecaprenyl diphosphate + H+ (RXN-16685)
   no enzyme is linked to this step in the database
   follows step 1

Genes (7): ftsI, RSP_1145, MrcB, pbpA, RSP_0550, RSP_0688, RSP_0582
